Sulfur metabolism - Neisseria shayeganii
KEGG pathway nsg00920
Organism: Neisseria shayeganii (Prokaryotes > Bacteria > Betaproteobacteria > Neisseria)
Derived from the reference map by orthology, which does not show that the pathway is active here.
Class: Metabolism > Energy metabolism

Cysteine biosynthesis, serine => cysteine (module M00021, complete in this genome)
1. L-Serine => O-Acetyl-L-serine. L-Serine + Acetyl-CoA <=> O-Acetyl-L-serine + CoA (R00586, EC 2.3.1.30). Catalysed by serine O-acetyltransferase: cysE (H3L94_02950).
2. O-Acetyl-L-serine + Hydrogen sulfide => L-Cysteine. O-Acetyl-L-serine + Hydrogen sulfide <=> L-Cysteine + Acetate (R00897, EC 2.5.1.47). Catalysed by cysteine synthase: cysK (H3L94_02520).

Further reactions
  3-(Methylthio)propanoyl-CoA => 3-(Methylthio)acryloyl-CoA. 3-(Methylthio)propanoyl-CoA + Acceptor <=> 3-(Methylthio)acryloyl-CoA + Reduced acceptor (R11130, EC 1.3.99.41). Catalysed by 3-(methylsulfanyl)propanoyl-CoA dehydrogenase: H3L94_07650.
  O-Succinyl-L-homoserine + Hydrogen sulfide => Succinate + L-Homocysteine. O-Succinyl-L-homoserine + Hydrogen sulfide <=> L-Homocysteine + Succinate (R01288, EC 2.5.1.-). Catalysed by O-succinylhomoserine sulfhydrylase: H3L94_05155.
  L-Homoserine => O-Succinyl-L-homoserine. Succinyl-CoA + L-Homoserine <=> CoA + O-Succinyl-L-homoserine (R01777, EC 2.3.1.46). Catalysed by homoserine O-acetyltransferase/O-succinyltransferase: H3L94_03780.

Modules complete in this genome
  Cysteine biosynthesis, serine => cysteine (M00021)
